7-cyano-7-deazaguanine biosynthesis in Acidomonas methanolica NBRC 104435

Class: Purine metabolism. Proteins placed by automatic annotation (unreviewed entries).

Member: 6-carboxytetrahydropterin synthase (EC 4.1.2.50). Genes: Amme_011_057 (A0A023D1E4)
  7,8-dihydroneopterin 3'-triphosphate + H2O = 6-carboxy-5,6,7,8-tetrahydropterin + triphosphate + acetaldehyde + 2 H(+) [RHEA:27966]
Member: 7-carboxy-7-deazaguanine synthase (EC 4.3.99.3). Genes: queE (Amme_011_059, A0A023D1K3)
  6-carboxy-5,6,7,8-tetrahydropterin + H(+) = 7-carboxy-7-carbaguanine + NH4(+) [RHEA:27974]
Member: 7-cyano-7-deazaguanine synthase (EC 6.3.4.20). Genes: queC (Amme_011_058, A0A023D1C5)
  7-carboxy-7-carbaguanine + NH4(+) + 2 ATP = 7-cyano-7-carbaguanine + 2 AMP + 2 diphosphate + 2 H(+) [RHEA:27982]
